very long chain fatty acid biosynthesis II

Organism: Amborella trichopoda
Source: AmborellaCyc enzyme list, placed on PMN pathways by enzyme name (computationally predicted pathway/genome database)

Identifier: PWY-7036
Synonyms: cerotate biosynthesis; hexacosanoate biosynthesis
Pathway class: Fatty Acid Biosynthesis
Linked pathways: stearoyl-CoA -> stearate biosynthesis; cerotoyl-CoA -> sphingolipid biosynthesis (yeast)
Evidence in the reference record: computational

Summary (from the reference record of this pathway):
General Background Fatty acids are carboxylic acids with a long unbranched aliphatic tail. Even though fatty acids derived from natural fats and oils are usually at least 8 carbon atoms long, carboxylic acids as short as n-butanoate (4 carbon atoms) are considered to be fatty acids. Fatty acids are often classified into four groups by their lengths: Short-chain fatty acids (SCFA) are fatty acids with aliphatic tails of fewer than six carbons. Medium-chain fatty acids (MCFA) are fatty acids with aliphatic tails of 6-12 carbons. Long-chain fatty acids (LCFA) are fatty acids with aliphatic tails of 13-21 carbons. Very-long-chain fatty acids (VLCFA) are fatty acids with aliphatic tails of 22 carbons or longer. Very-long-chain fatty acids are components of eukaryotic cells and are involved in many different physiological functions in different organisms. They are abundant in some tissues, for example as constituents of myelin in the brain or of storage triacylglycerols in plant seeds, and are components of plant cuticular waxes [PMID 14581464] (see cuticular wax biosynthesis), of sphingolipids [PMID 16730802], and of the lipid barrier of the skin. They are also involved in the pathways for protein trafficking and for the synthesis of the glycosylphostphatidylinositol (GPI) lipid anchor [PMID 16980694]. About This Pathway VLCFAs are synthesized in eukaryotes in the endoplasmic reticulum (ER) by a membrane-bound enzyme complex known as the elongase [PMID 10907783]. This complex catalyzes the sequential additions of C2 moieties from malonyl-CoA to preformed C18 acyl groups derived from the de novo fatty acid biosynthesis pathway. Each elongation cycle is composed of 4 reactions: condensation of a long-chain acyl-CoA and malonyl-CoA to form a 3-oxoacyl-CoA, reduction to a 3-hydroxyacyl-CoA, dehydration to a trans-2-enoyl-CoA, and a final reduction to yield a chain-elongated fatty acyl-CoA [PMID 16950653, 16564093]. While the reactions catalyzed by the elongase are similar to those of de novo fatty acid biosynthesis (see palmitate biosynthesis I (animals) and palmitate biosynthesis II (bacteria and plants)), there are several differences between the elongase complex and the fatty acid synthase (FAS) complex. In animals and yeast all of the functions of FAS are present in either one (mammals) or two (yeast) large multidomain subunits (see human fatty acid synthase and yeast fatty acid synthase). The elongase, on the other hand, is composed of four enzymes that catalyze independent reactions, similarly to the bacterial/plants FAS systems. In addition, the elongase always utilizes malonyl-CoA as the C2 donor unit, while FAS uses either malonyl-CoA (in yeast and animals) or amlonyl-[acp] in bacteria and plants. The elongase accepts long-chain fatty acids [usually palmitate(C16) or stearate (C18)] made by the cytosolic fatty acid synthase complex, and produces arachidate (C20), behenate (C22), lignocerate (C24), cerotate (26) or even longer acids. The four enzymes that form the elongase complex are very-long-chain 3-oxoacyl-CoA synthase or condensing enzyme [PMID 11341960], very-long-chain 3-oxoacyl-CoA reductase, very-long-chain 3-hydroxyacyl-CoA dehydratase and very-long-chain enoyl-CoA reductase. While only one enzyme catalyzes each of the last three reactions of the cycle (respectively), the first step (the condensation of the 2 carbons from malonyl-CoA to the nascent acyl-CoA) is catalyzed by several different enzymes, each of which has a different preference for its substrates (for example, in yeast both the ELO2 and ELO3 genes encode condensing enzymes that participate in the elongase complex). These enzymes, which are also the rate-limiting step in the cycle, thus determine the length of the final acyl-CoA produced by the complex they participate in [PMID 11113186].

Steps:
1. stearoyl-CoA + malonyl-CoA + H+ => 3-oxoicosanoyl-CoA + CO2 + coenzyme A (EC 2.3.1.199; RXN-13294)
   no enzyme is linked to this step in the database
2. 3-oxoicosanoyl-CoA + NADPH + H+ => (3R)-3-hydroxy-arachidoyl-CoA + NADP+ (EC 1.1.1.330; RXN-13298)
   no enzyme is linked to this step in the database
3. (3R)-3-hydroxy-arachidoyl-CoA => trans-arachido-2-enoyl-CoA + H2O (EC 4.2.1.134; RXN-13302)
   enzyme: 3-hydroxy-arachidoyl-CoA dehydratase, encoded by V1.0_SCAFFOLD00033.251
4. trans-arachido-2-enoyl-CoA + NADPH + H+ => arachidoyl-CoA + NADP+ (EC 1.3.1.93; RXN-13306)
   no enzyme is linked to this step in the database
5. arachidoyl-CoA + malonyl-CoA + H+ => 3-oxo-behenoyl-CoA + CO2 + coenzyme A (EC 2.3.1.199; RXN-13295)
   no enzyme is linked to this step in the database
6. 3-oxo-behenoyl-CoA + NADPH + H+ => (3R)-3-hydroxy-behenoyl-CoA + NADP+ (EC 1.1.1.330; RXN-13299)
   no enzyme is linked to this step in the database
7. (3R)-3-hydroxy-behenoyl-CoA => trans-docos-2-enoyl-CoA + H2O (EC 4.2.1.134; RXN-13303)
   enzyme: 3-hydroxy-behenoyl-CoA dehydratase, encoded by V1.0_SCAFFOLD00033.251
8. trans-docos-2-enoyl-CoA + NADPH + H+ => docosanoyl-CoA + NADP+ (EC 1.3.1.93; RXN-13307)
   no enzyme is linked to this step in the database
9. docosanoyl-CoA + malonyl-CoA + H+ => 3-oxo-lignoceroyl-CoA + CO2 + coenzyme A (EC 2.3.1.199; RXN-13297)
   no enzyme is linked to this step in the database
10. 3-oxo-lignoceroyl-CoA + NADPH + H+ => (3R)-3-hydroxy-lignoceroyl-CoA + NADP+ (EC 1.1.1.330; RXN-13300)
   no enzyme is linked to this step in the database
11. (3R)-3-hydroxy-lignoceroyl-CoA => trans-lignocer-2-enoyl-CoA + H2O (EC 4.2.1.134; RXN-13304)
   enzyme: 3-hydroxy-lignoceroyl-CoA dehydratase, encoded by V1.0_SCAFFOLD00033.251
12. trans-lignocer-2-enoyl-CoA + NADPH + H+ => lignoceroyl-CoA + NADP+ (EC 1.3.1.93; RXN-13308)
   no enzyme is linked to this step in the database
13. lignoceroyl-CoA + malonyl-CoA + H+ => 3-oxo-cerotoyl-CoA + CO2 + coenzyme A (EC 2.3.1.199; RXN-13296)
   no enzyme is linked to this step in the database
14. 3-oxo-cerotoyl-CoA + NADPH + H+ => (3R)-3-hydroxy-cerotoyl-CoA + NADP+ (EC 1.1.1.330; RXN-13301)
   no enzyme is linked to this step in the database
15. (3R)-3-hydroxy-cerotoyl-CoA => trans-cerot-2-enoyl-CoA + H2O (EC 4.2.1.134; RXN-13305)
   enzyme: 3-hydroxy-cerotoyl-CoA dehydratase, encoded by V1.0_SCAFFOLD00033.251
16. trans-cerot-2-enoyl-CoA + NADPH + H+ => cerotoyl-CoA + NADP+ (EC 1.3.1.93; RXN-13309)
   no enzyme is linked to this step in the database

Genes (1): V1.0_SCAFFOLD00033.251
